Organism: Sorghum bicolor
Source: SorghumCyc 1.0.1 (computationally predicted pathway/genome database)

Reactions in order:
1. L-ornithine => CO2 + putrescine (EC 4.1.1.17)
   enzyme: ornithine decarboxylase, putative, encoded by Sb08g003330.1 (SB08G003330.1), Sb05g021830.1 (SB05G021830.1), Sb02g033250.1 (SB02G033250.1), Sb02g031650.1 (SB02G031650.1), Sb02g031570.1 (SB02G031570.1), Sb02g031560.1 (SB02G031560.1)

Genes (6): Sb08g003330.1, Sb05g021830.1, Sb02g033250.1, Sb02g031650.1, Sb02g031570.1, Sb02g031560.1

This is the pathway putrescine biosynthesis III

Identifier: PWY-46
Synonyms: ODC pathway
Pathway class: Putrescine Biosynthesis
Part of: superpathway of polyamine biosynthesis II; superpathway of polyamine biosynthesis I
Linked pathways: putrescine -> spermidine biosynthesis
Expected taxonomic range: Bacteria; Eukaryota
Evidence: computational
